DNA damage response > homologous recombination repair (HR) > single-strand annealing (SSA) pathway > protein factor (RAD51B)
Elaeis guineensis, MapMan bin assignment (PLAZA 5.0)

Identifier: 14.3.8.1
Parent bin: DNA damage response > homologous recombination repair (HR) > single-strand annealing (SSA) pathway

Genes assigned to this bin (1):
- p5.00_sc00121_p0090
